Organism: Homo sapiens
Evidence: text mining, prediction, high-throughput screens or automatic expansion of pathway diagrams; not curated as such by hand

Text-mined or predicted regulation:
IRF3 (Interferon regulatory factor 3) induces transcription of [this gene product] [ExTRI, GEREDB; PMID 11991981, 12829834, 18272581]
ZNF395 (Zinc finger protein 395) induces transcription of [this gene product] [ExTRI; PMID 24086395]
Transcription factors without a cited paper, each regulates transcription of [this gene product]: BATF, BCL11A, EBF1, EGR1, EP300, IRF4, MEF2A, MEF2C, NFKB1, PAX5, POU2F2, SP1, SPI1, YY1 [ENCODE-distal]; CEBPA, ETS1 [PAZAR, DoRothEA confidence D]; STAT2 [ENCODE-proximal, HOCOMOCO, ReMap, DoRothEA confidence C]

Target: IFIT1
Identifier: P09914
Protein name: Antiviral innate immune response effector IFIT1